IMP biosynthesis via salvage pathway in Myroides indicus

Class: Purine metabolism. Proteins placed by automatic annotation (unreviewed entries).

Sub-pathway: IMP from hypoxanthine
Step 1 of 1: hypoxanthine phosphoribosyltransferase (EC 2.4.2.8). Genes: C8P70_12324 (A0A4R7ER54)
  IMP + diphosphate = hypoxanthine + 5-phospho-alpha-D-ribose 1-diphosphate [RHEA:17973]
  GMP + diphosphate = guanine + 5-phospho-alpha-D-ribose 1-diphosphate [RHEA:25424]
